Pinene, camphor and geraniol degradation - Shewanella alkalitolerans
KEGG pathway shns00907
Organism: Shewanella alkalitolerans (Prokaryotes > Bacteria > other Gammaproteobacteria > Shewanella)
The steps and any description are KEGG's general ones. This genome's genes are matched to them by orthology.
Class: Metabolism > Metabolism of terpenoids and polyketides

[Reactions]
* 3-Hydroxy-3-(4-methylpent-3-en-1-yl)glutaryl-CoA => 7-Methyl-3-oxo-6-octenoyl-CoA. 3-Hydroxy-3-(4-methylpent-3-en-1-yl)glutaryl-CoA <=> 7-Methyl-3-oxo-6-octenoyl-CoA + Acetate (R08090, EC 4.1.3.4). Catalysed by hydroxymethylglutaryl-CoA lyase: K0J45_13245.
* 7-Methyl-3-oxo-6-octenoyl-CoA => 5-Methylhex-4-enoyl-CoA. 7-Methyl-3-oxo-6-octenoyl-CoA + CoA <=> 5-Methylhex-4-enoyl-CoA + Acetyl-CoA (R08091, EC 2.3.1.16). Catalysed by acetyl-CoA acyltransferase: fadA (K0J45_00090), fadI (K0J45_12480), K0J45_14665.
* (2E)-5-Methylhexa-2,4-dienoyl-CoA => 3-Hydroxy-5-methylhex-4-enoyl-CoA. (2E)-5-Methylhexa-2,4-dienoyl-CoA + H2O <=> 3-Hydroxy-5-methylhex-4-enoyl-CoA (R08093, EC 4.2.1.17). Catalysed by 3-hydroxyacyl-CoA dehydrogenase / enoyl-CoA hydratase / 3-hydroxybutyryl-CoA epimerase: fadJ (K0J45_12475); 3-hydroxyacyl-CoA dehydrogenase / enoyl-CoA hydratase / 3-hydroxybutyryl-CoA epimerase / enoyl-CoA isomerase: fadB (K0J45_00095).
* 3-Hydroxy-5-methylhex-4-enoyl-CoA => 5-Methyl-3-oxo-4-hexenoyl-CoA. 3-Hydroxy-5-methylhex-4-enoyl-CoA + NAD+ <=> 5-Methyl-3-oxo-4-hexenoyl-CoA + NADH + H+ (R08094, EC 1.1.1.35). Catalysed by 3-hydroxyacyl-CoA dehydrogenase / enoyl-CoA hydratase / 3-hydroxybutyryl-CoA epimerase: fadJ; 3-hydroxyacyl-CoA dehydrogenase / enoyl-CoA hydratase / 3-hydroxybutyryl-CoA epimerase / enoyl-CoA isomerase: fadB.
* 5-Methyl-3-oxo-4-hexenoyl-CoA => 3-Methylcrotonyl-CoA. 5-Methyl-3-oxo-4-hexenoyl-CoA + CoA <=> 3-Methylcrotonyl-CoA + Acetyl-CoA (R08095, EC 2.3.1.16). Catalysed by acetyl-CoA acyltransferase: fadA, fadI, K0J45_14665.
* cis-2-Methyl-5-isopropylhexa-2,5-dienoyl-CoA => 3-Hydroxy-2,6-dimethyl-5-methylene-heptanoyl-CoA. cis-2-Methyl-5-isopropylhexa-2,5-dienoyl-CoA + H2O <=> 3-Hydroxy-2,6-dimethyl-5-methylene-heptanoyl-CoA (R06411, EC 4.2.1.17). Catalysed by 3-hydroxyacyl-CoA dehydrogenase / enoyl-CoA hydratase / 3-hydroxybutyryl-CoA epimerase: fadJ; 3-hydroxyacyl-CoA dehydrogenase / enoyl-CoA hydratase / 3-hydroxybutyryl-CoA epimerase / enoyl-CoA isomerase: fadB.
* trans-2-Methyl-5-isopropylhexa-2,5-dienoyl-CoA => 3-Hydroxy-2,6-dimethyl-5-methylene-heptanoyl-CoA. trans-2-Methyl-5-isopropylhexa-2,5-dienoyl-CoA + H2O <=> 3-Hydroxy-2,6-dimethyl-5-methylene-heptanoyl-CoA (R06412, EC 4.2.1.17). Catalysed by 3-hydroxyacyl-CoA dehydrogenase / enoyl-CoA hydratase / 3-hydroxybutyryl-CoA epimerase: fadJ; 3-hydroxyacyl-CoA dehydrogenase / enoyl-CoA hydratase / 3-hydroxybutyryl-CoA epimerase / enoyl-CoA isomerase: fadB.
